One subsystem of AGORA2 Leuconostoc argentinum KCTC 3773, a genome-scale metabolic model of Leuconostoc argentinum KCTC 3773, version 2.01: 11 reactions and 12 genes.
Reactions are grouped by the subsystem they have in other AGORA2 strains.

1. adenylsuccinate lyase, EC 4.3.2.2
   N6-(1,2-Dicarboxyethyl)-AMP <-> AMP + Fumarate  (cytoplasm)
   Genes: 886872.3.peg.416

2. adenylosuccinate lyase, EC 4.3.2.2
   (S)-2-[5-Amino-1-(5-phospho-D-ribosyl)imidazole-4-carboxamido]succinate <-> 5-Amino-1-(5-Phospho-D-ribosyl)imidazole-4-carboxamide + Fumarate  (cytoplasm)
   Genes: 886872.3.peg.416

3. Phosphoribosylaminoimidazolecarboxamide Formyltransferase, EC 2.1.2.3
   10-Formyltetrahydrofolate + 5-Amino-1-(5-Phospho-D-ribosyl)imidazole-4-carboxamide <-> 5-Formamido-1-(5-phospho-D-ribosyl)imidazole-4-carboxamide + 5,6,7,8-Tetrahydrofolate  (cytoplasm)
   Genes: 886872.3.423_12.peg

4. IMP Cyclohydrolase, EC 2.1.2.3, 3.5.4.10
   H2O + IMP <-> 5-Formamido-1-(5-phospho-D-ribosyl)imidazole-4-carboxamide  (cytoplasm)
   Genes: 886872.3.423_12.peg

5. Glutamine Phosphoribosyldiphosphate Amidotransferase, EC 2.4.2.14
   L-glutamine + H2O + 5-Phospho-alpha-D-ribose 1-diphosphate -> L-glutamate + Diphosphate + 5-Phospho-beta-D-ribosylamine  (cytoplasm)
   Genes: 886872.3.426.peg

6. phosphoribosylglycinamide synthetase, EC 6.3.4.13
   ATP + Glycine + 5-Phospho-beta-D-ribosylamine -> ADP + N1-(5-Phospho-D-ribosyl)glycinamide + H+ + phosphate  (cytoplasm)
   Genes: 886872.3.420.peg

7. phosphoribosylglycinamide formyltransferase, irreversible, EC 2.1.2.2
   10-Formyltetrahydrofolate + N1-(5-Phospho-D-ribosyl)glycinamide -> N2-Formyl-N1-(5-phospho-D-ribosyl)glycinamide + H+ + 5,6,7,8-Tetrahydrofolate  (cytoplasm)
   Genes: 886872.3.424_3.peg

8. Phosphoribosylformylglycinamidine Synthase, EC 6.3.5.3
   ATP + N2-Formyl-N1-(5-phospho-D-ribosyl)glycinamide + L-glutamine + H2O -> ADP + 2-(Formamido)-N1-(5-phospho-D-ribosyl)acetamidine + L-glutamate + H+ + phosphate  (cytoplasm)
   Genes: 886872.3.427_5.peg or 886872.3.428_6.peg or 886872.3.429_7.peg

9. phosphoribosylaminoimidazole synthase, EC 6.3.3.1
   ATP + 2-(Formamido)-N1-(5-phospho-D-ribosyl)acetamidine -> ADP + 5-amino-1-(5-phospho-D-ribosyl)imidazole + 2 H+ + phosphate  (cytoplasm)
   Genes: 886872.3.425_8.peg

10. Phosphoribosylaminoimidazole carboxylase, EC 4.1.1.21
   5-amino-1-(5-phospho-D-ribosyl)imidazole + ATP + Bicarbonate -> 5-amino-1-(5-phospho-D-ribosyl)imidazole-4-carboxylate + ADP + H+ + phosphate  (cytoplasm)
   Genes: 886872.3.431_9.peg or 886872.3.432_22.peg

11. phosphoribosylaminoimidazolesuccinocarboxamide synthase, EC 6.3.2.6
   5-amino-1-(5-phospho-D-ribosyl)imidazole-4-carboxylate + L-aspartate + ATP -> (S)-2-[5-Amino-1-(5-phospho-D-ribosyl)imidazole-4-carboxamido]succinate + ADP + H+ + phosphate  (cytoplasm)
   Genes: 886872.3.430_10.peg

Genes: 886872.3.peg.416, 886872.3.423_12.peg, 886872.3.431_9.peg, 886872.3.432_22.peg, 886872.3.424_3.peg, 886872.3.426.peg, 886872.3.420.peg, 886872.3.425_8.peg, 886872.3.430_10.peg, 886872.3.427_5.peg, 886872.3.428_6.peg, 886872.3.429_7.peg

Subsystem: Purine synthesis